One subsystem of AGORA2 Pantoea agglomerans MP2, a genome-scale metabolic model of Pantoea agglomerans MP2, version 2.01: 7 reactions and 11 genes.
Reactions are grouped by the subsystem they have in other AGORA2 strains.

1. Sulfate adenyltransferase, EC 2.7.7.4
   ATP + GTP + H2O + sulfate => 5-adenylyl sulfate(2-) + GDP + phosphate + Diphosphate  (cytoplasm)
   Genes: Pantoea_agglomerans_MP2__.RAST.CDS.3218 and Pantoea_agglomerans_MP2__.RAST.CDS.3219
   MetaNetX MNXR69878

2. sulfite reductase (NADPH2), EC 1.8.2.2
   3 H2O + Hydrogen sulfide + 3 NADP+ <=> 5 H+ + 3 NADPH + Sulfite  (cytoplasm)
   Genes: (Pantoea_agglomerans_MP2__.RAST.CDS.4369 or Pantoea_agglomerans_MP2__.RAST.CDS.3225) and Pantoea_agglomerans_MP2__.RAST.CDS.3224
   MetaNetX MNXR84247

3. Thiosulfate Sulfurtransferase, EC 2.8.1.1
   hydrogen cyanide + thiosulfate(2-) <=> H+ + Sulfite + thiocyanate  (cytoplasm)
   Genes: Pantoea_agglomerans_MP2__.RAST.CDS.3703
   MetaNetX MNXR68599

4. Taurine dioxygenase, EC 1.14.11.17
   2-Oxoglutarate + O2 + Taurine => Aminoacetaldehyde + CO2 + H+ + Sulfite + Succinate  (cytoplasm)
   Genes: Pantoea_agglomerans_MP2__.RAST.CDS.3647
   MetaNetX MNXR69939

5. FMN-dependent monooxygenase taurine
   Reduced FMN + O2 + Taurine => Aminoacetaldehyde + FMN + H2O + H+ + Sulfite  (cytoplasm)
   Genes: Pantoea_agglomerans_MP2__.RAST.CDS.1488 or Pantoea_agglomerans_MP2__.RAST.CDS.127
   MetaNetX MNXR82821

6. AMP,sulfite:thioredoxin-disulfide oxidoreductase(adenosine-5-phosphosulfate-forming), EC 1.8.4.10
   H2O + Phosphoadenosine phosphosulfate + Reduced thioredoxin => AMP + 2 H+ + phosphate + Sulfite + Oxidized thioredoxin  (cytoplasm)
   Genes: unknown gene and Pantoea_agglomerans_MP2__.RAST.CDS.3223
   MetaNetX MNXR81713

7. Thioredoxin reductase (EC 1.8.1.9)
   H+ + NADPH + Oxidized thioredoxin <=> NADP+ + Reduced thioredoxin  (cytoplasm)
   Genes: Pantoea_agglomerans_MP2__.RAST.CDS.1449
   MetaNetX MNXR84310

Subsystem: Sulfur metabolism